Organism: Cynara cardunculus var. scolymus. Proteins placed by automatic annotation (unreviewed entries).

Sub-pathway: glutaryl-CoA from L-lysine
Step 6 of 6: dihydrolipoyllysine-residue succinyltransferase (EC 2.3.1.61). Genes: Ccrd_019427 (A0A124SF71)
  N(6)-[(R)-dihydrolipoyl]-L-lysyl-[protein] + succinyl-CoA = N(6)-[(R)-S(8)-succinyldihydrolipoyl]-L-lysyl-[protein] + CoA [RHEA:15213]

Pathway: L-lysine degradation via saccharopine pathway (amino-acid degradation) in Cynara cardunculus var. scolymus.
